Propanoyl-CoA degradation in Martinezella paranaensis

Class: Metabolic intermediate metabolism. Proteins placed by automatic annotation (unreviewed entries).

Sub-pathway: succinyl-CoA from propanoyl-CoA
Step 1 of 3: propionyl-CoA carboxylase (EC 6.4.1.3). Genes: GGD50_001213 (A0A7W8XND8), GGD50_006011 (A0A7W8XXQ9)
  propanoyl-CoA + hydrogencarbonate + ATP = (S)-methylmalonyl-CoA + ADP + phosphate + H(+) [RHEA:23720]
